KN538915.1_FG015 targets
Oryza longistaminata, PlantRegMap

Method: promoter motif matches that lie in conserved elements or pass the FunTFBS conservation filter

Targets with a functional binding site (FunTFBS) (19):
KN540259.1_FG001, KN540176.1_FG003, KN540886.1_FG007, KN539169.1_FG001, KN539179.1_FG017, KN539119.1_FG012, KN539079.1_FG006, KN538711.1_FG110, KN541710.1_FG001, KN539158.1_FG010, KN538901.1_FG012, KN541883.1_FG002, KN540754.1_FG003, KN538894.1_FG003, KN540241.1_FG001, KN541599.1_FG004, KN540757.1_FG003, KN539881.1_FG009, KN539172.1_FG001

Targets with a motif in a conserved element (83):
KN538877.1_FG007, KN539098.1_FG014, KN538829.1_FG008, KN538861.1_FG009, KN541648.1_FG001, KN539445.1_FG007, KN539207.1_FG005, KN540286.1_FG001, KN538713.1_FG079, KN538750.1_FG004, KN539119.1_FG011, KN540121.1_FG001, KN538824.1_FG014, KN539523.1_FG002, KN538755.1_FG005, KN539958.1_FG002, KN538714.1_FG005, KN539086.1_FG001, KN539504.1_FG008, KN538836.1_FG028, KN542494.1_FG001, KN538807.1_FG047, KN539104.1_FG018, KN539881.1_FG011, KN540965.1_FG001,
KN539153.1_FG010, KN538713.1_FG104, KN538733.1_FG053, KN538689.1_FG086, KN540020.1_FG004, KN538684.1_FG010, KN539424.1_FG002, KN538914.1_FG003, KN539821.1_FG008, KN539678.1_FG002, KN539264.1_FG005, KN538955.1_FG005, KN538751.1_FG056, KN538930.1_FG013, KN542066.1_FG002, KN538717.1_FG053, KN538815.1_FG007, KN539641.1_FG010, KN539700.1_FG008, KN538691.1_FG054, KN538686.1_FG163, KN538828.1_FG028, KN539688.1_FG003, KN539601.1_FG004, KN538921.1_FG008,
KN538745.1_FG081, KN539310.1_FG011, KN540299.1_FG003, KN539595.1_FG005, KN538915.1_FG012, KN539249.1_FG014, KN539901.1_FG008, KN540702.1_FG003, KN538723.1_FG063, KN539090.1_FG009, KN538914.1_FG005, KN539225.1_FG011, KN540393.1_FG001, KN539600.1_FG005, KN538872.1_FG043, KN542187.1_FG002, KN538877.1_FG015, KN539881.1_FG005, KN538857.1_FG006, KN539079.1_FG007, KN540158.1_FG001, KN538878.1_FG012, KN539027.1_FG014, KN539051.1_FG010, KN539794.1_FG008,
KN539463.1_FG016, KN539171.1_FG011, KN538715.1_FG007, KN538692.1_FG044, KN540371.1_FG001, KN539033.1_FG009, KN541000.1_FG004, KN538943.1_FG013
